CRISPR-Cas system in Caldisericum exile AZM16c01

Genome GCF_000284335.1 (Other_Bacteria); 8 of 46 orthologous groups present.

- Cas3, CRISPR-Cas type I system-associated endonuclease/helicase Cas3 (COG1203): CSE_RS01200 (WP_014452805.1, 748 aa)
- Cas2, CRISPR/Cas system-associated endoribonuclease Cas2 (COG1343): CSE_RS01215 (WP_014452808.1, 88 aa)
- Cas4, CRISPR/Cas system-associated exonuclease Cas4, RecB family (COG1468): CSE_RS01205 (WP_014452806.1, 169 aa)
- Cas1, CRISPR-Cas system-associated integrase Cas1 (COG1518): CSE_RS01210 (WP_014452807.1, 326 aa)
- Cas6, CRISPR/Cas system endoribonuclease Cas6, RAMP superfamily (COG1583): CSE_RS01150 (WP_014452793.1, 256 aa), CSE_RS01175 (WP_014452800.1, 256 aa), CSE_RS01180 (WP_014452801.1, 272 aa)
- Cas5, CRISPR/Cas system-associated protein Cas5, RAMP superfamily (COG1688): CSE_RS01195 (WP_014452804.1, 239 aa)
- Cas7, CRISPR-Cas system type I effector complex subunit Cas7,  RAMP superfamily (COG1857): CSE_RS01190 (WP_014452803.1, 305 aa)
- Cas8b2, CRISPR-Cas system type I-B effector complex large subunit Cas8b2 (COG5939): CSE_RS01185 (WP_014452802.1, 551 aa)
Not found in this genome: Csm5 (COG1332), Cmr4 (COG1336), Csm3 (COG1337), Cas10 (COG1353), Cmr1 (COG1367), Csm2 (COG1421), Csx1 (COG1517), Csm4 (COG1567), Cmr6 (COG1604), Cmr3 (COG1769), Cas3 (COG2254), Cmr5 (COG3337), Csa3 (COG3415), Cas9 (COG3513), Cas7 (COG3649), Csm6 (COG4006), Cas4 (COG4343), Cas6a (COG5551), Cas10d (COG5930), Cas12a (COG5931), Cas3f (COG5932), Cas5f (COG5933), Cas6e (COG5934), Cas6f (COG5935), Cas7f (COG5936), Cas8a4 (COG5937), Cas8b1 (COG5938), Cas8b3 (COG5940), Cas8c (COG5941), Cas8e (COG5942), Cas8f (COG5943), Cas8g1 (COG5944), Csb1gr7 (COG5945), Csb5gr5 (COG5946), Csc1gr5 (COG5947), Csc2gr7 (COG5948), Cse2gr11 (COG5949), Csx10gr5 (COG5950)
